A KEGG organism pathway
Organism: Panthera pardus (leopard) (Eukaryotes > Animals > Mammals > Carnivora)
Genes are placed on KEGG's reference pathway by orthology. The organism may not use every step.

## Interactions and regulation (reference wiring, genes placed by orthology)
- Key: -> activation, -| inhibition, => induced expression, =| repressed expression, --- binding, -+- dissociation, ..> indirect effect, -/- lost interaction, ... state change.
- CD46/109255311 [CD46] --- MSN
- RIGI -> MAVS
- MAVS -> TRAF3; CHUK group (CHUK, IKBKB, IKBKG, 109261721 [IKBKG])
- TRAF3 -> the complex of IKBKE + TBK1
- the complex of IKBKE + TBK1 -> IRF3 (phosphorylation)
- IRF3 => 109247112 [IFNA] group (109247112 [IFNA], 109247120 [IFNA], 109247123 [IFNA], 109261306 [IFNA], 109261307 [IFNA]); IFNB1
- CHUK group -> NFKBIB/NFKBIA/109269589 [NFKBIB]
- IFIH1 -> MAVS
- NFKB1/RELA => 109247112 [IFNA] group; IFNB1
- TLR2/TLR4 -> MYD88
- MYD88 -> IRAK1/IRAK4
- IRAK1/IRAK4 -> TRAF6
- TRAF6 -> the complex of MAP3K7 + TAB2
- the complex of MAP3K7 + TAB2 -> CHUK group (phosphorylation)
- the complex of MAP3K7 + TAB2 -> MAPK8/MAPK10/MAPK9 (indirect effect)
- MAPK8/MAPK10/MAPK9 -> JUN/FOS
- JUN/FOS => IL1A/IL1B; IL6; IL12A/IL12B
- TLR7/TLR9 -> MYD88
- IRAK1/IRAK4 -> IRF7
- IRF7 => 109247112 [IFNA] group; IFNB1
- IFNB1 group (IFNB1, 109247112 [IFNA], 109247120 [IFNA], 109247123 [IFNA], 109261306 [IFNA], 109261307 [IFNA]) -> IFNAR1/IFNAR2
- IFNAR1/IFNAR2 --- JAK1/TYK2
- JAK1/TYK2 -> STAT1/STAT2 (phosphorylation)
- STAT1/STAT2 --- IRF9
- IRF9 => OAS1/OAS3; ADAR; 109249666 [MX]/109249807 [MX]; EIF2AK2
- RACK1 --- IFNAR1/IFNAR2; STAT1/STAT2
- TNFAIP3 -| TRAF6
- NFKB1/RELA => IL1A/IL1B; IL6; IL12A/IL12B
- EIF2AK2 phosphorylates EIF2S1
- FASLG -> FAS
- FAS -> FADD
- FADD -> CASP8
- CASP8 -> CASP3; BID
- BID -> BAX/109253093 [BAX]/109253096 [BAX]; BAK1
- RCHY1 -| TP53 (ubiquitination)
- TP73 => BBC3
- TRADD -> FADD
- BAD -| BCL2; BCL2L1
- BCL2 -| BAX/109253093 [BAX]/109253096 [BAX]; BAK1
- 109269619 [CYC] -> CASP9
- CASP9 -> CASP3
- APAF1 -> CASP9
- CDKN1B -| the complex of CCND1 group (CCND1, CCND2, CCND3, CCNE1, CCNE2) + CDK4/CDK6/CDK2
- IL2 -> IL2RA/IL2RB/IL2RG
- IL2RA/IL2RB/IL2RG --- JAK1/JAK3
- JAK1/JAK3 -> STAT3/STAT5A/109258541 [STAT5B] (phosphorylation)
- CD28 -> PIK3R2 group (PIK3R2, PIK3R3, PIK3R1, PIK3CB, PIK3CD, PIK3CA) (indirect effect)
- PIK3R2 group -> Phosphatidylinositol-3,4,5-trisphosphate
- Phosphatidylinositol-3,4,5-trisphosphate -> AKT3/AKT2/AKT1
- AKT3/AKT2/AKT1 -| GSK3B (phosphorylation)
- CBLB -| PIK3R2 group (ubiquitination)
- SLAMF1 -| IL12A/IL12B (repression)
- FCGR2B -| IL12A/IL12B (repression)

## Genes
- PIK3CB (109259912): phosphatidylinositol 4,5-bisphosphate 3-kinase catalytic subunit beta isoform [K00922; EC 2.7.1.153]
- PIK3CD (109274075): phosphatidylinositol 4,5-bisphosphate 3-kinase catalytic subunit delta isoform isoform X1 [K00922; EC 2.7.1.153]
- PIK3CA (109275159): phosphatidylinositol 4,5-bisphosphate 3-kinase catalytic subunit alpha isoform [K00922; EC 2.7.1.153]
- APAF1 (109265383): apoptotic protease-activating factor 1 isoform X1 [K02084]
- CDK4 (109270390): cyclin-dependent kinase 4 isoform X1 [K02089; EC 2.7.11.22]
- CDK6 (109263689): cyclin-dependent kinase 6 [K02091; EC 2.7.11.22]
- BAD (109246663): bcl2-associated agonist of cell death [K02158]
- BAX (109253092): apoptosis regulator BAX [K02159]
- 109253093: apoptosis regulator BAX [K02159]
- 109253096: apoptosis regulator BAX [K02159]
- BCL2 (109275625): apoptosis regulator Bcl-2 [K02161]
- CASP3 (109251018): caspase-3 isoform X1 [K02187; EC 3.4.22.56]
- CDK2 (109270309): cyclin-dependent kinase 2 isoform X1 [K02206; EC 2.7.11.22]
- FADD (109246999): FAS-associated death domain protein [K02373]
- NFKB1 (109247385): nuclear factor NF-kappa-B p105 subunit isoform X1 [K02580]
- NFKBIB (109256623): NF-kappa-B inhibitor beta isoform X1 [K02581]
- 109269589: NF-kappa-B inhibitor beta [K02581]
- PIK3R2 (109247606): phosphatidylinositol 3-kinase regulatory subunit beta [K02649]
- PIK3R3 (109266953): phosphatidylinositol 3-kinase regulatory subunit gamma [K02649]
- PIK3R1 (109275060): phosphatidylinositol 3-kinase regulatory subunit alpha isoform X1 [K02649]
- GSK3B (109266441): glycogen synthase kinase-3 beta isoform X1 [K03083; EC 2.7.11.26]
- CSNK2A2 (109270846): casein kinase II subunit alpha' isoform X1 [K03097; EC 2.7.11.1]
- CSNK2A1 (109272621): casein kinase II subunit alpha [K03097; EC 2.7.11.1]
- CSNK2B (109260518): casein kinase II subunit beta [K03115]
- TRADD (109270786): tumor necrosis factor receptor type 1-associated DEATH domain protein isoform X1 [K03171]
- TRAF3 (109274594): TNF receptor-associated factor 3 [K03174]
- TRAF6 (109279193): TNF receptor-associated factor 6 [K03175; EC 2.3.2.27]
- EIF2S1 (109268294): eukaryotic translation initiation factor 2 subunit 1 [K03237]
- EIF3H (109273246): translation initiation factor 3 subunit H [K03247]
- HSPA8 (109257415): heat shock cognate 71 kDa protein [K03283]
- 109257761: heat shock cognate 71 kDa protein-like [K03283]
- 109260541: heat shock 70 kDa protein 1-like [K03283]
- HSPA1A (109260550): heat shock 70 kDa protein 1A isoform X1 [K03283]
- 109261879: heat shock 70 kDa protein 1B-like [K03283]
- CD46 (109255263): membrane cofactor protein [K04007]
- 109255311: membrane cofactor protein [K04007]
- FOS (109253856): proto-oncogene c-Fos [K04379]
- IL1A (109264514): interleukin-1 alpha isoform X1 [K04383]
- FASLG (109252525): tumor necrosis factor ligand superfamily member 6 [K04389]
- FAS (109255367): tumor necrosis factor receptor superfamily member 6 [K04390]
- CASP8 (109260762): caspase-8 isoform X1 [K04398; EC 3.4.22.61]
- CASP9 (109274153): caspase-9 isoform X1 [K04399; EC 3.4.22.62]
- TAB2 (109252493): TGF-beta-activated kinase 1 and MAP3K7-binding protein 2 [K04404]
- MAP3K7 (109263420): mitogen-activated protein kinase kinase kinase 7 isoform X1 [K04427; EC 2.7.11.25]
- MAPK8 (109264550): mitogen-activated protein kinase 8 isoform X1 [K04440; EC 2.7.11.24]
- MAPK10 (109276314): mitogen-activated protein kinase 10 isoform X1 [K04440; EC 2.7.11.24]
- MAPK9 (109278973): mitogen-activated protein kinase 9 isoform X1 [K04440; EC 2.7.11.24]
- JUN (109266785): transcription factor AP-1 [K04448]
- TP53 (109245932): cellular tumor antigen p53 [K04451]
- AKT3 (109251379): RAC-gamma serine/threonine-protein kinase isoform X1 [K04456; EC 2.7.11.1]
- AKT2 (109256570): RAC-beta serine/threonine-protein kinase [K04456; EC 2.7.11.1]
- AKT1 (109257810): RAC-alpha serine/threonine-protein kinase isoform X1 [K04456; EC 2.7.11.1]
- CHUK (109272766): inhibitor of nuclear factor kappa-B kinase subunit alpha isoform X1 [K04467; EC 2.7.11.10]
- CCND1 (109246902): G1/S-specific cyclin-D1 [K04503]
- IL1B (109264508): interleukin-1 beta [K04519]
- BCL2L1 (109272592): bcl-2-like protein 1 [K04570]
- STAT3 (109258518): signal transducer and activator of transcription 3 isoform X1 [K04692]
- IRF9 (109254992): interferon regulatory factor 9 isoform X1 [K04693]
- BID (109276279): BH3-interacting domain death agonist [K04726]
- MYD88 (109248749): myeloid differentiation primary response protein MyD88 isoform X1 [K04729]
- IRAK1 (109259848): LOW QUALITY PROTEIN: interleukin-1 receptor-associated kinase 1 [K04730; EC 2.7.11.1]
- IRAK4 (109248991): interleukin-1 receptor-associated kinase 4 [K04733; EC 2.7.11.1]
- NFKBIA (109253320): NF-kappa-B inhibitor alpha [K04734]
- RELA (109246747): transcription factor p65 isoform X1 [K04735]
- IL2RA (109273771): interleukin-2 receptor subunit alpha isoform X1 [K05068]
- IL2RB (109265527): interleukin-2 receptor subunit beta isoform X1 [K05069]
- IL2RG (109254610): cytokine receptor common subunit gamma [K05070]
- IFNAR1 (109249714): interferon alpha/beta receptor 1 [K05130]
- IFNAR2 (109249711): interferon alpha/beta receptor 2 isoform X1 [K05131]
- TLR7 (109248292): toll-like receptor 7 isoform X1 [K05404]
- IL6 (109263814): interleukin-6 isoform X1 [K05405]
- IL12A (109262066): interleukin-12 subunit alpha isoform X1 [K05406]
- TBK1 (109270431): serine/threonine-protein kinase TBK1 isoform X1 [K05410; EC 2.7.11.10]
- IRF3 (109253050): interferon regulatory factor 3 isoform X1 [K05411]
- 109247112: interferon alpha [K05414]
- 109247120: interferon alpha [K05414]
- 109247123: interferon alpha [K05414]
- 109261306: interferon alpha [K05414]
- 109261307: interferon alpha [K05414]
- IFNB1 (109247124): interferon beta [K05415]
- IL12B (109257574): interleukin-12 subunit beta isoform X1 [K05425]
- IL2 (109248906): interleukin-2 [K05429]
- MSN (109260871): moesin [K05763]
- CD3D (109278564): T-cell surface glycoprotein CD3 delta chain isoform X1 [K06450]
- CD3E (109278561): T-cell surface glycoprotein CD3 epsilon chain [K06451]
- CD3G (109278562): T-cell surface glycoprotein CD3 gamma chain [K06452]
- CD28 (109265193): T-cell-specific surface glycoprotein CD28 [K06470]
- SLAMF1 (109257300): signaling lymphocytic activation molecule family member 1 [K06536]
- CD209 (109254195): CD209 antigen [K06563]
- CDKN1B (109268629): cyclin-dependent kinase inhibitor 1B isoform X1 [K06624]
- CCNE1 (109251568): G1/S-specific cyclin-E1 [K06626]
- CCNE2 (109269512): G1/S-specific cyclin-E2 isoform X1 [K06626]
- IKBKB (109262264): inhibitor of nuclear factor kappa-B kinase subunit beta isoform X1 [K07209; EC 2.7.11.10]
- IKBKG (109261148): NF-kappa-B essential modulator [K07210]
- 109261721: NF-kappa-B essential modulator-like [K07210]
- IKBKE (109257640): inhibitor of nuclear factor kappa-B kinase subunit epsilon isoform X1 [K07211; EC 2.7.11.10]
- RAB9A (109248304): ras-related protein Rab-9A isoform X1 [K07899]
- RAB9B (109256466): ras-related protein Rab-9B [K07900]
- 109269619: cytochrome c [K08738]
- IRF7 (109259807): interferon regulatory factor 7 isoform X1 [K09447]
- BBC3 (109252887): bcl-2-binding component 3 [K10132]
- RCHY1 (109277608): RING finger and CHY zinc finger domain-containing protein 1 isoform X1 [K10144; EC 2.3.2.27]
- TP73 (109273994): tumor protein p73 [K10148]
- CCND2 (109276198): G1/S-specific cyclin-D2 [K10151]
- CCND3 (109271613): G1/S-specific cyclin-D3 isoform X1 [K10152]
- TLR2 (109262509): toll-like receptor 2 [K10159]
- TLR4 (109269905): toll-like receptor 4 isoform X1 [K10160]
- TLR9 (109247896): toll-like receptor 9 [K10161]
- JAK1 (109266731): tyrosine-protein kinase JAK1 [K11217; EC 2.7.10.2]
- JAK3 (109247962): LOW QUALITY PROTEIN: tyrosine-protein kinase JAK3 [K11218; EC 2.7.10.2]
- TYK2 (109254113): non-receptor tyrosine-protein kinase TYK2 isoform X1 [K11219; EC 2.7.10.2]
- STAT1 (109274693): signal transducer and activator of transcription 1-alpha/beta [K11220]
- STAT2 (109270329): signal transducer and activator of transcription 2 isoform X1 [K11221]
- STAT5A (109258519): signal transducer and activator of transcription 5A [K11223]
- 109258541: signal transducer and activator of transcription 5B [K11224]
- TNFAIP3 (109249867): tumor necrosis factor alpha-induced protein 3 [K11859; EC 3.4.19.12]
- FCGR2B (109276672): low affinity immunoglobulin gamma Fc region receptor II-b isoform X1 [K12560]
- RIGI (109252056): probable ATP-dependent RNA helicase DDX58 isoform X1 [K12646; EC 5.6.2.6]
- IFIH1 (109272005): interferon-induced helicase C domain-containing protein 1 isoform X1 [K12647; EC 5.6.2.6]
- MAVS (109274754): mitochondrial antiviral-signaling protein isoform X1 [K12648]
- ADAR (109256299): double-stranded RNA-specific adenosine deaminase isoform X1 [K12968; EC 3.5.4.37]
- BAK1 (109271451): bcl-2 homologous antagonist/killer [K14021]
- OAS1 (109277626): 2'-5'-oligoadenylate synthase 1 [K14216; EC 2.7.7.84]
- OAS3 (109277795): LOW QUALITY PROTEIN: 2'-5'-oligoadenylate synthase 3 [K14216; EC 2.7.7.84]
- RACK1 (109260632): guanine nucleotide-binding protein subunit beta-2-like 1 protein [K14753]
- 109249666: interferon-induced GTP-binding protein Mx [K14754]
- 109249807: interferon-induced GTP-binding protein Mx [K14754]
- EIF2AK2 (109265829): interferon-induced, double-stranded RNA-activated protein kinase isoform X1 [K16195; EC 2.7.11.1]
- CBLB (109266341): E3 ubiquitin-protein ligase CBL-B isoform X1 [K22517; EC 2.3.2.27]

This pathway is Measles - Panthera pardus (leopard).
KEGG pathway ppad05162
Class: Human Diseases > Infectious disease: viral
